Organism: Musa acuminata
Source: MapMan bin assignment (PLAZA 5.0)

Genes assigned to this bin (6):
Ma06_g26000, Ma09_g01640, Ma09_g07050, Ma09_g27130, Ma10_g09310, Ma10_g18480

MapMan bin: Cytoskeleton organisation > microtubular network > Kinesin microtubule-based motor protein activities > motor protein (Kinesin-12)
Identifier: 20.1.3.10
Parent bin: Cytoskeleton organisation > microtubular network > Kinesin microtubule-based motor protein activities
